Carbohydrate-active enzymes of one genome, by CAZy family (locus or protein name [GenBank protein]).
Glycoside Hydrolases (GH) in 28 proteins; GlycosylTransferases (GT) in 28 proteins; Carbohydrate Esterases (CE) in 2 proteins; Carbohydrate-Binding Modules (CBM) in 3 proteins

GH1 (1): MU1CBH_04270 [BDA09399.1]
GH2 (2): MU1CBH_18380 (LacZ) [BDA10810.1]; MU1CBH_04340 [BDA09406.1]
GH3 (1): MU1CBH_04600 [BDA09432.1]
GH4 (1): MU1CBH_13180 (Glva1) [BDA10290.1]
GH9 (1): MU1CBH_04290 (Egl2) [BDA09401.1]
GH13 (4): MU1CBH_06460 (DexB) [BDA09618.1]; MU1CBH_05710 (TreA) [BDA09543.1]; MU1CBH_15410 [BDA10513.1]; MU1CBH_19780 [BDA10950.1]
GH16 (1): MU1CBH_04280 [BDA09400.1]
GH18 (1): MU1CBH_18060 [BDA10778.1]
GH23 (1): MU1CBH_15820 [BDA10554.1]
GH25 (1): MU1CBH_19000 [BDA10872.1]
GH32 (3): MU1CBH_10420 (Saca_1) [BDA10014.1]; MU1CBH_19540 [BDA10926.1]; MU1CBH_10480 (Saca_2) [BDA10020.1]
GH36 (4): MU1CBH_09810 [BDA09953.1]; MU1CBH_12280 [BDA10200.1]; MU1CBH_02250 [BDA09197.1]; MU1CBH_06440 (GalA) [BDA09616.1]
GH43 (1): MU1CBH_21280 [BDA11100.1]
GH77 (1): MU1CBH_01340 (MalQ) [BDA09106.1]
GHnc (1): MU1CBH_04420 [BDA09414.1]
GT2 (2): MU1CBH_20250 [BDA10997.1]; MU1CBH_14830 [BDA10455.1]
GT4 (2): MU1CBH_18680 (BshA) [BDA10840.1]; MU1CBH_18690 [BDA10841.1]
GT5 (1): MU1CBH_18850 (GlgA) [BDA10857.1]
GT8 (1): MU1CBH_18640 (RfaJ) [BDA10836.1]
GT9 (2): MU1CBH_18670 [BDA10839.1]; MU1CBH_18800 (RfaF) [BDA10852.1]
GT19 (1): MU1CBH_17750 (LpxB) [BDA10747.1]
GT26 (1): MU1CBH_14860 [BDA10458.1]
GT28 (2): MU1CBH_14640 [BDA10436.1]; MU1CBH_08170 (MurG) [BDA09789.1]
GT30 (1): MU1CBH_17730 [BDA10745.1]
GT35 (3): MU1CBH_13140 (Malp_2) [BDA10286.1]; MU1CBH_18870 (GlgP) [BDA10859.1]; MU1CBH_01330 (Malp_1) [BDA09105.1]
GT51 (1): MU1CBH_13410 [BDA10313.1]
GT83 (1): MU1CBH_20230 [BDA10995.1]
GT111 (1): MU1CBH_19110 [BDA10883.1]
GT111+GT8 (2): MU1CBH_19100 [BDA10882.1]; MU1CBH_19090 [BDA10881.1]
GT119 (3): MU1CBH_03100 [BDA09282.1]; MU1CBH_06060 [BDA09578.1]; MU1CBH_09760 [BDA09948.1]
GT121 (2): MU1CBH_18630 [BDA10835.1]; MU1CBH_15990 [BDA10571.1]
CE9 (1): MU1CBH_00750 [BDA09047.1]
CE11 (1): MU1CBH_17790 (LpxC) [BDA10751.1]
CBM34+GH13+GH77 (1): MU1CBH_18840 [BDA10856.1]
CBM48+GH13 (2): MU1CBH_00810 (GlgX) [BDA09053.1]; MU1CBH_18860 (GlgB) [BDA10858.1]

This is Megamonas funiformis 1CBH44.